Lipoprotein biosynthesis (signal peptide cleavage) in Parapedobacter composti

Class: Protein modification. Proteins placed by automatic annotation (unreviewed entries).

Other members. Genes: lspA (SAMN05421747_102189, A0A1I1F826)
